Organism: Streptococcus anginosus subsp. whileyi CCUG 39159. Proteins placed by automatic annotation (unreviewed entries).

Member: D-alanine--[D-alanyl-carrier protein] ligase (EC 6.2.1.54). Genes: dltA (HMPREF1043_1733, I0SBK6)
  holo-[D-alanyl-carrier protein] + D-alanine + ATP = D-alanyl-[D-alanyl-carrier protein] + AMP + diphosphate [RHEA:55132]
Other members. Genes: dltC (HMPREF1043_1735, I0SBI2), dltD (HMPREF1043_1736, I0SBL3), dltB (HMPREF1043_1734, I0SBM1)

Pathway: lipoteichoic acid biosynthesis (cell wall biogenesis) in Streptococcus anginosus subsp. whileyi CCUG 39159.
